FAD biosynthesis in Microbacterium oxydans

Class: Cofactor biosynthesis. Proteins placed by automatic annotation (unreviewed entries).

Sub-pathway: FAD from FMN
Step 1 of 1: FAD synthase (EC 2.7.7.2); riboflavin kinase (EC 2.7.1.26). Genes: ribF_2 (RS83_03300, A0A0F0L7H1)
  FMN + ATP + H(+) = FAD + diphosphate [RHEA:17237]
  riboflavin + ATP = FMN + ADP + H(+) [RHEA:14357]
